One subsystem of EMBL GEMs Streptococcus pantholopis TA 26, a genome-scale metabolic model of Streptococcus pantholopis TA 26: 10 reactions and 11 genes.
The model file names no subsystems; reactions are grouped by the subsystem or pathway that their identifiers have in BiGG, VMH, KEGG or MetaCyc, so a group may be only a fragment of its pathway.

reaction | equation | compartment | EC | gene rule | PMID
Phosphoribosylpyrophosphate synthetase | ATP + Alpha-D-Ribose 5-phosphate <-> AMP + H+ + 5-Phospho-alpha-D-ribose 1-diphosphate | cytosol | 2.7.6.1 | WP_067064710.1 | -
ATP phosphoribosyltransferase | ATP + 5-Phospho-alpha-D-ribose 1-diphosphate -> Diphosphate + 1-(5-Phosphoribosyl)-ATP | cytosol | 2.4.2.17 | WP_067061094.1 | -
Phosphoribosyl-ATP pyrophosphatase | H2O + 1-(5-Phosphoribosyl)-ATP -> H+ + Diphosphate + 1-(5-Phosphoribosyl)-AMP | cytosol | 3.6.1.31 | WP_067061119.1 or WP_067061124.1 | -
Phosphoribosyl-AMP cyclohydrolase | H2O + 1-(5-Phosphoribosyl)-AMP -> 1-(5-Phosphoribosyl)-5-[(5-phosphoribosylamino)methylideneamino]imidazole-4-carboxamide | cytosol | 3.5.4.19 | WP_067061119.1 | -
1-(5-phosphoribosyl)-5-[(5-phosphoribosylamino)methylideneamino)imidazole-4-carboxamide isomerase | 1-(5-Phosphoribosyl)-5-[(5-phosphoribosylamino)methylideneamino]imidazole-4-carboxamide <-> 5-[(5-phospho-1-deoxyribulos-1-ylamino)methylideneamino]-1-(5-phosphoribosyl)imidazole-4-carboxamide | cytosol | 5.3.1.16 | WP_067061111.1 | -
Imidazole-glycerol-3-phosphate synthase | L-Glutamine + 5-[(5-phospho-1-deoxyribulos-1-ylamino)methylideneamino]-1-(5-phosphoribosyl)imidazole-4-carboxamide -> 5-Amino-1-(5-Phospho-D-ribosyl)imidazole-4-carboxamide + D-erythro-1-(Imidazol-4-yl)glycerol 3-phosphate + L-Glutamate + H+ | cytosol | 4.1.3.- | WP_067061114.1 or (WP_067061107.1 and WP_067061114.1) | -
Imidazoleglycerol-phosphate dehydratase | D-erythro-1-(Imidazol-4-yl)glycerol 3-phosphate -> H2O + 3-(Imidazol-4-yl)-2-oxopropyl phosphate | cytosol | 4.2.1.19 | WP_067061104.1 | -
Histidinol-phosphate transaminase | L-Glutamate + 3-(Imidazol-4-yl)-2-oxopropyl phosphate -> 2-Oxoglutarate + L-Histidinol phosphate | cytosol | 2.6.1.9 | WP_067061087.1 | -
Histidinol-phosphatase | H2O + L-Histidinol phosphate -> L-Histidinol + Phosphate | cytosol | 3.1.3.15 | WP_067062804.1 | -
Histidinol dehydrogenase | H2O + L-Histidinol + 2 Nicotinamide adenine dinucleotide -> 3 H+ + L-Histidine + 2 Nicotinamide adenine dinucleotide - reduced | cytosol | 1.1.1.23 | WP_067061097.1 | -

Subsystem: Histidine metabolism